A KEGG organism pathway
Organism: Alosa sapidissima (American shad) (Eukaryotes > Animals > Fishes > other Teleostei)
Projected from a reference pathway through KEGG orthologs, so not all of it need apply to this organism.

## Reactions
* L-Cysteine => 3-Sulfino-L-alanine. L-Cysteine + Oxygen <=> 3-Sulfino-L-alanine (R00893, EC 1.13.11.20). Catalysed by cysteine dioxygenase: cdo1 (121714815).
* L-Cysteate => Taurine. L-Cysteate <=> Taurine + CO2 (R01682, EC 4.1.1.15, 4.1.1.29). Catalysed by glutamate decarboxylase: gad3 (121679611), gad2 (121688349), gad1b (121698447), gad1a (121704004); sulfinoalanine decarboxylase / aspartate 1-decarboxylase: csad (121712968).
* Taurine => 5-L-Glutamyl-taurine. (5-L-Glutamyl)-peptide + Taurine <=> Peptide + 5-L-Glutamyl-taurine (R01687, EC 2.3.2.2). Catalysed by gamma-glutamyltranspeptidase / glutathione hydrolase: 121678444, 121707765, 121713807, si:ch73-337l15.2 (121714910); gamma-glutamyltranspeptidase / glutathione hydrolase / leukotriene-C4 hydrolase: ggt1b (121679915), ggt1a (121715480), ggt5a (121715978).
* 3-Sulfino-L-alanine => Hypotaurine. 3-Sulfino-L-alanine <=> Hypotaurine + CO2 (R02466, EC 4.1.1.15, 4.1.1.29). Catalysed by glutamate decarboxylase: gad3, gad2, gad1b, gad1a; sulfinoalanine decarboxylase / aspartate 1-decarboxylase: csad.
* Hypotaurine => Taurine. Hypotaurine + NADPH + H+ + Oxygen <=> Taurine + NADP+ + H2O (R12959, EC 1.8.1.-). Catalysed by dimethylaniline monooxygenase (N-oxide forming) / hypotaurine monooxygenase: 121678379, 121724909, 121724910, 121724912.
* Cysteamine => Hypotaurine. Cysteamine + Oxygen <=> Hypotaurine (R02467, EC 1.13.11.19). Catalysed by cysteamine dioxygenase: adoa (121700612).

Name of this pathway: Taurine and hypotaurine metabolism - Alosa sapidissima (American shad)
KEGG pathway asad00430
Class: Metabolism > Metabolism of other amino acids
